# RNA processing > RNA surveillance > exosome complex > EXO9 core complex > component RRP46

Organism: Lonicera japonica
Source: MapMan bin assignment (PLAZA 5.0)

Genes assigned to this bin (2):
- Lj8C577G3
- Lj8C586G3

Identifier: 16.4.1.1.6
Parent bin: RNA processing > RNA surveillance > exosome complex > EXO9 core complex
